Organism: Promerops cafer. Proteins placed by automatic annotation (unreviewed entries).

Sub-pathway: S-adenosyl-L-methionine from L-methionine
Step 1 of 1: methionine adenosyltransferase (EC 2.5.1.6). Genes: Mat1a (PROCAF_R06542, A0A7K6XKR3)
  L-methionine + ATP + H2O = S-adenosyl-L-methionine + phosphate + diphosphate [RHEA:21080]

Not placed at a step:
Other members. Genes: Mat2b (PROCAF_R10631, A0A7K6Y196)

Pathway: S-adenosyl-L-methionine biosynthesis (amino-acid biosynthesis) in Promerops cafer.
